Pathway: ABC transporters - Azospirillum oryzae
KEGG pathway aoz02010
Organism: Azospirillum oryzae (Prokaryotes > Bacteria > Alphaproteobacteria > Azospirillum)
Derived from the reference map by orthology, which does not show that the pathway is active here.
Only part of this genome's gene assignments is listed here.
Class: Environmental Information Processing > Membrane transport

The ATP-binding cassette (ABC) transporters form one of the largest known protein families, and are widespread in bacteria, archaea, and eukaryotes. They couple ATP hydrolysis to active transport of a wide variety of substrates such as ions, sugars, lipids, sterols, peptides, proteins, and drugs. The structure of a prokaryotic ABC transporter usually consists of three components; typically two integral membrane proteins each having six transmembrane segments, two peripheral proteins that bind and hydrolyze ATP, and a periplasmic (or lipoprotein) substrate-binding protein. Many of the genes for the three components form operons as in fact observed in many bacterial and archaeal genomes. On the other hand, in a typical eukaryotic ABC transporter, the membrane spanning protein and the ATP-binding protein are fused, forming a multi-domain protein with the membrane-spanning domain (MSD) and the nucleotide-binding domain (NBD).

## Interactions and regulation (reference wiring, genes placed by orthology)
Sulfate/Thiosulfate is linked to the complex of HUE56_24715 [cysA] + cysW + cysT (relation type not given).
Orthophosphate is linked to the complex of pstB/HUE56_10270 [pstB] + pstA + pstC + HUE56_10285 [pstS] (relation type not given).
Nitrate/Nitrite/Cyanate is linked to HUE56_23125 [nrtC] (relation type not given).
Lipopolysaccharide is linked to HUE56_00040 [wzt] (relation type not given).
Taurine is linked to the complex of tauB + tauA (relation type not given).
Alkanesulfonate is linked to HUE56_08665 [ssuB]/HUE56_17830 [ssuB]/HUE56_18390 [ssuB] (relation type not given).
4-Amino-5-hydroxymethyl-2-methylpyrimidine/N-Formyl-4-amino-5-aminomethyl-2-methylpyrimidine is linked to the complex of HUE56_17075 [thiX] + HUE56_17070 [thiY] (relation type not given).
Octopine/Nopaline is linked to the complex of HUE56_10845 [occP] + HUE56_10840 [occT] (relation type not given).
Spermidine/Putrescine is linked to HUE56_09395 [potA] (relation type not given).
Fe3+ is linked to the complex of HUE56_16315 [afuC]/HUE56_24850 [afuC] + HUE56_25190 [afuB] (relation type not given).
Molybdate is linked to the complex of modC + modB + modA (relation type not given).
L-Amino acid is linked to the complex of HUE56_05595 [aapP]/HUE56_16555 [aapP] + HUE56_05590 [aapM]/HUE56_16550 [aapM] (relation type not given).
Mannopine is linked to HUE56_08565 [attA1] (relation type not given).
Putrescine is linked to potA (relation type not given).
Lipopolysaccharide is linked to the complex of lptB + lptG + lptF (relation type not given).
Heme is linked to the complex of ccmA + ccmB (relation type not given).
Maltose/Maltodextrin is linked to ugpC (relation type not given).
Betaine/Choline/L-Proline is linked to the complex of proV group (proV, HUE56_08225 [proV], HUE56_08820 [proV], HUE56_28345 [proV]) + HUE56_08825 [proX] (relation type not given).
Betaine/Choline/L-Proline is linked to HUE56_02475 [opuA] (relation type not given).
Galactose oligosaccharide/Cyclomaltodextrin/Maltodextrin is linked to ugpC (relation type not given).
L-Valine/L-Leucine/L-Isoleucine is linked to the complex of HUE56_05615 [livF] + HUE56_03095 [livM] group (HUE56_03095 [livM], HUE56_07990 [livM], HUE56_12335 [livM], HUE56_26145 [livM]) + HUE56_07760 [livK]/HUE56_08630 [livK]/HUE56_08770 [livK] (relation type not given).
Melibiose/Raffinose/Isomaltotriose is linked to ugpC (relation type not given).
Mannitol/D-Sorbitol is linked to ugpC (relation type not given).
D-Methionine is linked to HUE56_04915 [metN] (relation type not given).
Urea is linked to the complex of urtE + urtD + urtC + urtB + urtA (relation type not given).
Sucrose/Maltose/alpha,alpha-Trehalose is linked to ugpC (relation type not given).
Dipeptide/Heme/5-Aminolevulinate is linked to HUE56_27405 [dppC] (relation type not given).
Glutathione is linked to the complex of gsiC + gsiB (relation type not given).
Cellobiose is linked to ugpC (relation type not given).
alpha-1,5-L-Arabinobiose/alpha-1,5-L-Arabinotriose/alpha-1,5-L-Arabinotetraose is linked to ugpC (relation type not given).
Chitobiose is linked to ugpC (relation type not given).
Phospholipid is linked to HUE56_24165 [mlaE] (relation type not given).
D-Glucose/D-Mannose is linked to ugpC (relation type not given).
Adenosine/Inosine/Uridine is linked to the complex of HUE56_27685 [nupC] + HUE56_04715 [nupA] + HUE56_27690 [nupB] (relation type not given).
Zinc cation is linked to the complex of znuC + znuB (relation type not given).
AI-2/D-Ribose/D-Xylose is linked to HUE56_25865 [rbsA]/HUE56_26175 [rbsA] (relation type not given).
D-Galactofuranose is linked to the complex of HUE56_23185 [ytfR] + yjfF (relation type not given).
sn-Glycerol 3-phosphate is linked to the complex of HUE56_20410 [ugpC] + ugpE + ugpA + ugpB (relation type not given).

## Genes
HUE56_05615: ABC transporter ATP-binding protein [K01996]
HUE56_03095: branched-chain amino acid ABC transporter permease [K01998]
HUE56_07990: branched-chain amino acid ABC transporter permease [K01998]
HUE56_12335: branched-chain amino acid ABC transporter permease [K01998]
HUE56_26145: branched-chain amino acid ABC transporter permease [K01998]
HUE56_07760: ABC transporter substrate-binding protein [K01999]
HUE56_08630: ABC transporter substrate-binding protein [K01999]
HUE56_08770: ABC transporter substrate-binding protein [K01999]
HUE56_08225: glycine betaine/L-proline ABC transporter ATP-binding protein [K02000; EC 7.6.2.9]
HUE56_08820: ATP-binding cassette domain-containing protein [K02000; EC 7.6.2.9]
proV (HUE56_08865): glycine betaine/L-proline ABC transporter ATP-binding protein ProV [K02000; EC 7.6.2.9]
HUE56_28345: glycine betaine/L-proline ABC transporter ATP-binding protein [K02000; EC 7.6.2.9]
HUE56_08825: glycine betaine ABC transporter substrate-binding protein [K02002]
HUE56_16315: ABC transporter ATP-binding protein [K02010; EC 7.2.2.7]
HUE56_24850: ABC transporter ATP-binding protein [K02010; EC 7.2.2.7]
HUE56_25190: iron ABC transporter permease [K02011]
modC (HUE56_16935): molybdenum ABC transporter ATP-binding protein [K02017; EC 7.3.2.5]
modB (HUE56_16930): molybdate transport system permease protein [K02018]
modA (HUE56_16925): molybdate transport system substrate-binding protein [K02020]
HUE56_10270: phosphate ABC transporter ATP-binding protein [K02036; EC 7.3.2.1]
pstB (HUE56_22610): phosphate ABC transporter ATP-binding protein PstB [K02036; EC 7.3.2.1]
pstC (HUE56_10280): phosphate transport system permease protein [K02037]
pstC (HUE56_22620): phosphate transport system permease protein [K02037]
pstA (HUE56_10275): phosphate transport system permease protein [K02038]
pstA (HUE56_22615): phosphate transport system permease protein [K02038]
HUE56_10285: PstS family phosphate ABC transporter substrate-binding protein [K02040]
HUE56_24715: sulfate ABC transporter ATP-binding protein [K02045; EC 7.3.2.3]
cysT (HUE56_24725): sulfate/thiosulfate transport system permease protein [K02046]
cysW (HUE56_24720): sulfate/thiosulfate transport system permease protein [K02047]
HUE56_24165: MlaE family lipid ABC transporter permease subunit [K02066]
HUE56_04915: methionine ABC transporter ATP-binding protein [K02071]
ccmA (HUE56_10855): heme ABC exporter ATP-binding protein CcmA [K02193; EC 7.6.2.5]
ccmB (HUE56_10860): heme exporter protein B [K02194]
ccmD (HUE56_10535): heme exporter protein D [K02196]
ugpB (HUE56_20425): sn-glycerol 3-phosphate transport system substrate-binding protein [K05813]
ugpA (HUE56_20420): sn-glycerol 3-phosphate transport system permease protein [K05814]
ugpE (HUE56_20415): sn-glycerol 3-phosphate transport system permease protein [K05815]
HUE56_20410: sn-glycerol-3-phosphate import ATP-binding protein UgpC [K05816; EC 7.6.2.10]
HUE56_02475: ABC transporter ATP-binding protein [K05847; EC 7.6.2.9]
lptB (HUE56_09855): LPS export ABC transporter ATP-binding protein [K06861; EC 7.5.2.5]
lptF (HUE56_01600): lipopolysaccharide export system permease protein [K07091]
HUE56_00040: ABC transporter ATP-binding protein [K09691; EC 7.5.2.14]
HUE56_05890: hypothetical protein [K09811]
ftsE (HUE56_05895): cell division transport system ATP-binding protein [K09812]
znuB (HUE56_04145): zinc transport system permease protein [K09816]
znuC (HUE56_04140): zinc ABC transporter ATP-binding protein ZnuC [K09817; EC 7.2.2.20]
HUE56_05590: amino acid ABC transporter permease [K09971]
HUE56_16550: amino acid ABC transporter permease [K09971]
HUE56_05595: amino acid ABC transporter ATP-binding protein [K09972; EC 7.4.2.1]
HUE56_16555: amino acid ABC transporter ATP-binding protein [K09972; EC 7.4.2.1]
HUE56_10840: transporter substrate-binding domain-containing protein [K10018]
HUE56_10845: ATP-binding cassette domain-containing protein [K10021; EC 7.4.2.1]
ugpC (HUE56_25215): multiple sugar transport system ATP-binding protein [K10112; EC 7.5.2.-]
HUE56_25865: sugar ABC transporter ATP-binding protein [K10441; EC 7.5.2.7]
HUE56_26175: sugar ABC transporter ATP-binding protein [K10441; EC 7.5.2.7]
HUE56_29105: sugar-binding protein [K10546]
HUE56_23185: sugar ABC transporter ATP-binding protein [K10820; EC 7.5.2.9]
tauB (HUE56_07550): taurine ABC transporter ATP-binding subunit [K10831; EC 7.6.2.7]
HUE56_00445: ATP-binding cassette, subfamily B, bacterial HlyB/CyaB [K11004]
HUE56_01120: ATP-binding cassette, subfamily B, bacterial HlyB/CyaB [K11004]
HUE56_01215: ATP-binding cassette, subfamily B, bacterial HlyB/CyaB [K11004]
HUE56_09395: ABC transporter ATP-binding protein [K11072; EC 7.6.2.11]
potA (HUE56_03780): polyamine ABC transporter ATP-binding protein [K11076; EC 7.6.2.16]
HUE56_08565: ABC transporter ATP-binding protein [K11080]
HUE56_16320: ATP-binding cassette domain-containing protein [K11085; EC 7.5.2.6]
lptG (HUE56_15990): lipopolysaccharide export system permease protein [K11720]
urtA (HUE56_07665): urea transport system substrate-binding protein [K11959]
urtA (HUE56_26675): urea transport system substrate-binding protein [K11959]
urtB (HUE56_07670): urea transport system permease protein [K11960]
urtB (HUE56_26670): urea transport system permease protein [K11960]
urtC (HUE56_07675): urea transport system permease protein [K11961]
urtC (HUE56_26665): urea transport system permease protein [K11961]
urtD (HUE56_07680): urea transport system ATP-binding protein [K11962]
urtD (HUE56_26660): urea transport system ATP-binding protein [K11962]
urtE (HUE56_07685): urea transport system ATP-binding protein [K11963]
urtE (HUE56_26655): urea transport system ATP-binding protein [K11963]
HUE56_27405: ABC transporter permease subunit [K12370]
gsiB (HUE56_25435): glutathione transport system substrate-binding protein [K13889]
gsiC (HUE56_25430): glutathione transport system permease protein [K13890]
HUE56_21650: microcin C ABC transporter permease YejB [K13894]
tauA (HUE56_07555): taurine transport system substrate-binding protein [K15551]
HUE56_08665: ABC transporter ATP-binding protein [K15555; EC 7.6.2.14]
HUE56_17830: ABC transporter ATP-binding protein [K15555; EC 7.6.2.14]
HUE56_18390: ABC transporter ATP-binding protein [K15555; EC 7.6.2.14]
HUE56_23125: ATP-binding cassette domain-containing protein [K15578; EC 7.3.2.4]
HUE56_17070: ABC transporter substrate-binding protein [K15598]
HUE56_17075: ABC transporter permease [K15599]
HUE56_24730: sulfate ABC transporter substrate-binding protein [K23163]
yjfF (HUE56_23180): galactofuranose transport system permease protein [K23509]
HUE56_27690: ABC transporter permease [K23535]
HUE56_27685: ABC transporter permease [K23536]
HUE56_04715: ABC transporter ATP-binding protein [K23537]
